# Colorectal cancer - Puma concolor (puma)
KEGG pathway pcoo05210
Organism: Puma concolor (puma) (Eukaryotes > Animals > Mammals > Carnivora)
Genes are placed on KEGG's reference pathway by orthology. The organism may not use every step.
Class: Human Diseases > Cancer: specific types

Colorectal cancer (CRC) is the second largest cause of cancer-related deaths in Western countries. CRC arises from the colorectal epithelium as a result of the accumulation of genetic alterations in defined oncogenes and tumour suppressor genes (TSG). Two major mechanisms of genomic instability have been identified in sporadic CRC progression. The first, known as chromosomal instability (CIN), results from a series of genetic changes that involve the activation of oncogenes such as K-ras and inactivation of TSG such as p53, DCC/Smad4, and APC. The second, known as microsatellite instability (MSI), results from inactivation of the DNA mismatch repair genes MLH1 and/or MSH2 by hypermethylation of their promoter, and secondary mutation of genes with coding microsatellites, such as transforming growth factor receptor II (TGF-RII) and BAX. Hereditary syndromes have germline mutations in specific genes (mutation in the tumour suppressor gene APC on chromosome 5q in FAP, mutated DNA mismatch repair genes in HNPCC).

[Interactions and regulation (reference wiring, genes placed by orthology)]
GSK3B has lost its interaction with CTNNB1.
CTNNB1 activates TCF7 group (TCF7, TCF7L1, TCF7L2, LEF1).
TCF7 group induces expression of BIRC5 and MYC.
KRAS activates PIK3CD group (PIK3CD, PIK3CB, PIK3CA, PIK3R1, PIK3R3) and BRAF/RAF1/ARAF.
PIK3CD group activates AKT2/AKT3.
AKT2/AKT3 phosphorylates GSK3B, BAD and CASP9.
BRAF/RAF1/ARAF phosphorylates MAP2K1/MAP2K2.
MAP2K1/MAP2K2 phosphorylates MAPK3/MAPK1.
MAPK3/MAPK1 phosphorylates JUN, FOS and MYC.
The complex of TGFBR1 + TGFBR2 has lost its interaction with SMAD2/SMAD3.
SMAD2/SMAD3 binds SMAD4.
CASP3 activates DCC.
DCC has lost its interaction with the complex of CASP9 + APPL1.
The complex of CASP9 + APPL1 has lost its interaction with CASP3.
RALA/RALB activates RAC1/RAC2/RHOA.
RAC1/RAC2/RHOA activates MAPK8/MAPK10/MAPK9.
EGF activates EGFR.
EGFR activates GRB2.
EGFR indirectly activates PIK3CD group.
GRB2 activates SOS2/SOS1.
SOS2/SOS1 activates KRAS/NRAS.
KRAS/NRAS activates BRAF/RAF1/ARAF.
BRAF/RAF1/ARAF activates MAP2K1/MAP2K2 by phosphorylation.
MAP2K1/MAP2K2 activates MAPK3/MAPK1 by phosphorylation.
PIK3CD group activates Phosphatidylinositol-3,4,5-trisphosphate.
Phosphatidylinositol-3,4,5-trisphosphate activates AKT2/AKT3.
AKT2/AKT3 activates MTOR.
MTOR activates RPS6KB1.
BCL2L11 inhibits BCL2.
BAD inhibits BCL2.
TP53 has lost its interaction with CDKN1A, GADD45A, BAK1, DDB2 and POLK.
TGFA activates EGFR.
EREG activates EGFR.
AREG activates EGFR.

[Genes]
PIK3CD (112848856): phosphatidylinositol 4,5-bisphosphate 3-kinase catalytic subunit delta isoform [K00922; EC 2.7.1.153]
PIK3CB (112849397): phosphatidylinositol 4,5-bisphosphate 3-kinase catalytic subunit beta isoform [K00922; EC 2.7.1.153]
PIK3CA (112849524): phosphatidylinositol 4,5-bisphosphate 3-kinase catalytic subunit alpha isoform [K00922; EC 2.7.1.153]
APC (112860216): adenomatous polyposis coli protein isoform X1 [K02085]
CTNNB1 (112850292): catenin beta-1 [K02105]
AXIN1 (112860062): axin-1 isoform X1 [K02157]
BAD (112852108): bcl2-associated agonist of cell death [K02158]
BCL2 (112868295): LOW QUALITY PROTEIN: apoptosis regulator Bcl-2 [K02161]
CASP3 (112870035): caspase-3 isoform X1 [K02187; EC 3.4.22.56]
TCF7 (112861082): transcription factor 7 isoform X1 [K02620]
PIK3R1 (112861619): phosphatidylinositol 3-kinase regulatory subunit alpha isoform X1 [K02649]
PIK3R3 (112868847): phosphoinositide-3-kinase regulatory subunit alpha/beta/delta [K02649]
GSK3B (112850475): glycogen synthase kinase-3 beta isoform X1 [K03083; EC 2.7.11.26]
SOS2 (112855446): son of sevenless homolog 2 [K03099]
SOS1 (112864130): son of sevenless homolog 1 [K03099]
POLK (112861098): DNA polymerase kappa [K03511; EC 2.7.7.7]
EGF (112858016): pro-epidermal growth factor isoform X1 [K04357]
EGFR (112860068): epidermal growth factor receptor [K04361; EC 2.7.10.1]
GRB2 (112864567): growth factor receptor-bound protein 2 isoform X1 [K04364]
BRAF (112866443): serine/threonine-protein kinase B-raf [K04365; EC 2.7.11.1]
RAF1 (112859466): RAF proto-oncogene serine/threonine-protein kinase isoform X1 [K04366; EC 2.7.11.1]
MAP2K1 (112855545): dual specificity mitogen-activated protein kinase kinase 1 [K04368; EC 2.7.12.2]
MAP2K2 (112852828): dual specificity mitogen-activated protein kinase kinase 2 [K04369; EC 2.7.12.2]
MAPK3 (112856394): mitogen-activated protein kinase 3 [K04371; EC 2.7.11.24]
MAPK1 (112870302): mitogen-activated protein kinase 1 [K04371; EC 2.7.11.24]
MYC (112859511): myc proto-oncogene protein [K04377]
FOS (112854981): proto-oncogene c-Fos [K04379]
AXIN2 (112864471): axin-2 [K04385]
TGFBR2 (112850049): TGF-beta receptor type-2 [K04388; EC 2.7.11.30]
RAC1 (112859959): ras-related C3 botulinum toxin substrate 1 [K04392]
CASP9 (112861739): caspase-9 [K04399; EC 3.4.22.62]
GADD45A (112867941): growth arrest and DNA damage-inducible protein GADD45 alpha isoform X1 [K04402]
MAPK8 (112854846): mitogen-activated protein kinase 8 isoform X1 [K04440; EC 2.7.11.24]
MAPK10 (112859092): mitogen-activated protein kinase 10 isoform X1 [K04440; EC 2.7.11.24]
MAPK9 (112861322): mitogen-activated protein kinase 9 isoform X1 [K04440; EC 2.7.11.24]
JUN (112872218): transcription factor AP-1 [K04448]
TP53 (112856999): LOW QUALITY PROTEIN: cellular tumor antigen p53 [K04451]
AKT2 (112851313): RAC-beta serine/threonine-protein kinase [K04456; EC 2.7.11.1]
AKT3 (112863208): RAC-gamma serine/threonine-protein kinase [K04456; EC 2.7.11.1]
TCF7L1 (112869689): transcription factor 7-like 1 [K04490]
TCF7L2 (112854283): transcription factor 7-like 2 [K04491]
LEF1 (112858040): lymphoid enhancer-binding factor 1 [K04492]
SMAD2 (112868176): mothers against decapentaplegic homolog 2 [K04500]
SMAD4 (112868129): mothers against decapentaplegic homolog 4 [K04501]
RHOA (112853046): transforming protein RhoA [K04513]
TGFBR1 (112851426): TGF-beta receptor type-1 [K04674; EC 2.7.11.30]
RPS6KB1 (112852203): ribosomal protein S6 kinase beta-1 isoform X1 [K04688; EC 2.7.11.1]
CDKN1A (112862831): cyclin-dependent kinase inhibitor 1 [K06625]
DCC (112868165): deleted in colorectal carcinoma [K06765]
MTOR (112848905): serine/threonine-protein kinase mTOR [K07203; EC 2.7.11.1]
KRAS (112868012): GTPase KRas isoform X1 [K07827]
NRAS (112848478): GTPase NRas [K07828]
RALA (112866929): Ras-related protein Ral-A [K07834]
RALB (112848778): Ras-related protein Ral-B [K07835]
RAC2 (112863355): ras-related C3 botulinum toxin substrate 2 [K07860]
BIRC5 (112864535): baculoviral IAP repeat-containing protein 5 [K08731]
APPL1 (112852486): DCC-interacting protein 13-alpha [K08733]
MLH1 (112849340): DNA mismatch repair protein Mlh1 isoform X1 [K08734]
MSH2 (112868983): DNA mismatch repair protein Msh2 [K08735]
MSH3 (112861135): DNA mismatch repair protein Msh3 [K08736]
MSH6 (112869179): DNA mismatch repair protein Msh6 isoform X1 [K08737]
112866368: cytochrome c [K08738]
CYCS (112866541): cytochrome c [K08738]
112870556: cytochrome c [K08738]
TGFA (112869672): protransforming growth factor alpha [K08774]
ARAF (112870575): serine/threonine-protein kinase A-Raf [K08845; EC 2.7.11.1]
AREG (112859021): amphiregulin [K09782]
EREG (112858736): proepiregulin [K09784]
DDB2 (112866046): DNA damage-binding protein 2 isoform X1 [K10140]
TGFB1 (112850697): transforming growth factor beta-1 [K13375]
TGFB2 (112864785): transforming growth factor beta-2 [K13376]
TGFB3 (112855350): transforming growth factor beta-3 [K13377]
BAK1 (112861960): bcl-2 homologous antagonist/killer [K14021]
BCL2L11 (112864201): bcl-2-like protein 11 [K16341]
SMAD3 (112855310): mothers against decapentaplegic homolog 3 isoform X1 [K23605]
